# Quorum sensing - Microbulbifer hydrolyticus
KEGG pathway mhyd02024
Organism: Microbulbifer hydrolyticus (Prokaryotes > Bacteria > other Gammaproteobacteria > Microbulbifer)
The steps and any description are KEGG's general ones. This genome's genes are matched to them by orthology.
Class: Cellular Processes > Cellular community - prokaryotes

Quorum sensing (QS) is a regulatory system that allows bacteria to share information about cell density and adjust gene expression accordingly. All QS bacteria produce and release chemical signal molecules called autoinducers (AIs) that increase in concentration as a function of cell density. The most commonly studied AIs belong to one of the following three categories: acylated homoserine lactones, also referred to as AI-1, used by Gram-negative bacteria; peptide signals, used by Gram-positive bacteria; and AI-2, used by both Gram-negative and Gram-positive bacteria. QS can be divided into at least 4 steps: production of AIs by the bacterial cell; release of AIs, either actively or passively, into the surrounding environment; recognition of AIs by specific receptors; and leading to changes in gene regulation once they exceed a threshold concentration. The processes controlled by QS include virulence, competence, conjugation, antibiotic production, motility, sporulation, and biofilm formation.

Genes
  hfq (GTQ55_01645): RNA chaperone Hfq [K03666]
  GTQ55_16060: anthranilate synthase component I [K01657; EC 4.1.3.27]
  GTQ55_16050: anthranilate/aminodeoxychorismate synthase component II [K01658; EC 4.1.3.27]
  GTQ55_08060: rhamnosyltransferase [K12990; EC 2.4.1.-]
  GTQ55_09560: 3-deoxy-7-phosphoheptulonate synthase [K01626; EC 2.5.1.54]
  GTQ55_09975: 3-deoxy-7-phosphoheptulonate synthase class II [K01626; EC 2.5.1.54]
  GTQ55_03060: PhzF family phenazine biosynthesis protein [K06998; EC 5.3.3.17]
  GTQ55_16290: pectate lyase [K01728; EC 4.2.2.2]
  GTQ55_16295: pectin methylesterase [K01728; EC 4.2.2.2]
  GTQ55_16300: pectate trisaccharide-lyase [K01728; EC 4.2.2.2]
  GTQ55_06810: AMP-binding protein [K01897; EC 6.2.1.3]
  GTQ55_07420: AMP-binding protein [K01897; EC 6.2.1.3]
  GTQ55_12860: AMP-binding protein [K01897; EC 6.2.1.3]
  GTQ55_04380: cyclic nucleotide-binding domain-containing protein [K10914]
  GTQ55_08900: cyclic nucleotide-binding domain-containing protein [K10914]
  crp (GTQ55_16035): cAMP-activated global transcriptional regulator CRP [K10914]
  ribA (GTQ55_03580): GTP cyclohydrolase II [K01497; EC 3.5.4.25]
  ribD (GTQ55_03540): bifunctional diaminohydroxyphosphoribosylaminopyrimidine deaminase/5-amino-6-(5-phosphoribosylamino)uracil reductase RibD [K11752; EC 3.5.4.26, 1.1.1.193]
  yidC (GTQ55_00025): membrane protein insertase YidC [K03217]
  GTQ55_00485: S8 family serine peptidase [K14645; EC 3.4.21.-]
  GTQ55_02490: S8 family serine peptidase [K14645; EC 3.4.21.-]
  GTQ55_02520: S8 family serine peptidase [K14645; EC 3.4.21.-]
  secE (GTQ55_14825): preprotein translocase subunit SecE [K03073]
  secG (GTQ55_14275): preprotein translocase subunit SecG [K03075]
  secY (GTQ55_14655): preprotein translocase subunit SecY [K03076]
  yajC (GTQ55_09340): preprotein translocase subunit YajC [K03210]
  secA (GTQ55_13065): preprotein translocase subunit SecA [K03070; EC 7.4.2.8]
  ftsY (GTQ55_00590): signal recognition particle-docking protein FtsY [K03110]
  secB (GTQ55_01555): protein-export chaperone SecB [K03071]
  GTQ55_11320: signal recognition particle protein [K03106; EC 3.6.5.4]
